Protein translocation > peroxisome > importomer translocation system > receptor export system > Pex1-Pex6 subcomplex
Fragaria vesca, MapMan bin assignment (PLAZA 5.0)

Identifier: 23.4.1.5.1
Parent bin: Protein translocation > peroxisome > importomer translocation system > receptor export system
Child terms with annotated genes: Protein translocation > peroxisome > importomer translocation system > receptor export system > Pex1-Pex6 subcomplex > component Pex1 (1); Protein translocation > peroxisome > importomer translocation system > receptor export system > Pex1-Pex6 subcomplex > component Pex6 (1)

Protein translocation > peroxisome > importomer translocation system > receptor export system > Pex1-Pex6 subcomplex > component Pex1 (1):
- FvH4_3g12310

Protein translocation > peroxisome > importomer translocation system > receptor export system > Pex1-Pex6 subcomplex > component Pex6 (1):
- FvH4_2g25060
